# Steroid degradation - Exiguobacterium aurantiacum
KEGG pathway eaur00984
Organism: Exiguobacterium aurantiacum (Prokaryotes > Bacteria > Bacilli > Exiguobacterium)
Projected from a reference pathway through KEGG orthologs, so not all of it need apply to this organism.
Class: Metabolism > Xenobiotics biodegradation and metabolism

Reactions:
3-[(3aS,4S,5R,7aS)-5-Hydroxy-7a-methyl-1-oxooctahydro-1H-inden-4-yl]-3-oxopropanoyl-CoA => Acetyl-CoA + (3aS,4S,5R,7aS)-5-Hydroxy-7a-methyl-1-oxooctahydro-1H-indene-4-carboxyl-CoA. 3-[(3aS,4S,5R,7aS)-5-Hydroxy-7a-methyl-1-oxooctahydro-1H-inden-4-yl]-3-oxopropanoyl-CoA + CoA <=> (3aS,4S,5R,7aS)-5-Hydroxy-7a-methyl-1-oxooctahydro-1H-indene-4-carboxyl-CoA + Acetyl-CoA (R13479, EC 2.3.1.16). Catalysed by acetyl-CoA acyltransferase: NMQ00_05080.
9-Carboxy-6-methyl-3,7-dioxononanoyl-CoA => Acetyl-CoA + 7-Carboxy-4-methyl-5-oxoheptanoyl-CoA. 9-Carboxy-6-methyl-3,7-dioxononanoyl-CoA + CoA <=> 7-Carboxy-4-methyl-5-oxoheptanoyl-CoA + Acetyl-CoA (R13483, EC 2.3.1.16). Catalysed by acetyl-CoA acyltransferase: NMQ00_05080.
3,24-Dioxocholest-4-en-26-oyl-CoA => Propanoyl-CoA + 3-Oxochol-4-en-24-oyl-CoA. 3,24-Dioxocholest-4-en-26-oyl-CoA + CoA <=> 3-Oxochol-4-en-24-oyl-CoA + Propanoyl-CoA (R13467, EC 2.3.1.16). Catalysed by acetyl-CoA acyltransferase: NMQ00_05080.
3,22-Dioxochol-4-en-24-oyl-CoA => Acetyl-CoA + 3-Oxopregnene-20-carboxyl-CoA. 3,22-Dioxochol-4-en-24-oyl-CoA + CoA <=> 3-Oxopregnene-20-carboxyl-CoA + Acetyl-CoA (R13471, EC 2.3.1.16). Catalysed by acetyl-CoA acyltransferase: NMQ00_05080.
